# Methane metabolism - Campylobacter iguaniorum
KEGG pathway caj00680
Organism: Campylobacter iguaniorum (Prokaryotes > Bacteria > Campylobacterota > Campylobacter)
Genes are placed on KEGG's reference pathway by orthology. The organism may not use every step.
Class: Metabolism > Energy metabolism

Methane is metabolized principally by methanotrophs and methanogens in the global carbon cycle. Methanotrophs consume methane as the only source of carbon, while methanogens produce methane as a metabolic byproduct. Methylotrophs, which are microorganisms that can obtain energy for growth by oxidizing one-carbon compounds, such as methanol and methane, are situated between methanotrophs and methanogens. Methanogens can obtain energy for growth by converting a limited number of substrates to methane under anaerobic conditions. Three types of methanogenic pathways are known: CO2 to methane, methanol to methane, and acetate to methane. Methanogens use 2-mercaptoethanesulfonate (CoM; coenzyme M) as the terminal methyl carrier in methanogenesis and have four enzymes for CoM biosynthesis. Coenzyme B-Coenzyme M heterodisulfide reductase (Hdr), requiring for the final reaction steps of methanogenic pathway, is divided into two types: cytoplasmic HdrABC in most methanogens and membrane-bound HdrED in Methanosarcina species. In methanotrophs and methyltrophs methane is oxidized to form formaldehyde, which is at the diverging point for further oxidation to CO2 for energy source and assimilation for biosynthesis. There are three pathways that convert formaldehyde to C2 or C3 compounds: serine pathway, ribulose monophosphate pathway, and xylulose monophosphate pathway. The first two pathways are found in prokaryotes and the third is found in yeast. As a special case of methylotrophs, various amines can be used as carbon sources in trimethylamine metabolism.

Serine biosynthesis, glycerate-3P => serine (module M00020, complete in this genome):
(1) 3-Phospho-D-glycerate => 3-Phosphonooxypyruvate. 3-Phospho-D-glycerate + NAD+ <=> 3-Phosphonooxypyruvate + NADH + H+ (R01513, EC 1.1.1.95). Catalysed by D-3-phosphoglycerate dehydrogenase / 2-oxoglutarate reductase: serA (CIG1485E_1274).
(2) 3-Phosphonooxypyruvate => O-Phospho-L-serine. O-Phospho-L-serine + 2-Oxoglutarate <=> 3-Phosphonooxypyruvate + L-Glutamate (R04173, EC 2.6.1.52). Catalysed by phosphoserine aminotransferase: serC (CIG1485E_0267).
(3) O-Phospho-L-serine => L-Serine. O-Phospho-L-serine + H2O <=> L-Serine + Orthophosphate (R00582, EC 3.1.3.3). Catalysed by phosphoserine phosphatase: serB (CIG1485E_0347).

Formaldehyde assimilation, xylulose monophosphate pathway (module M00344, partly present):
(1) Formaldehyde => Glycerone. Reaction R01440. No gene is listed for this step.
(2) Glycerone => Glycerone phosphate. Reaction R01011. No gene is listed for this step.
(3) Glycerone phosphate <=> D-Fructose 1,6-bisphosphate. D-Fructose 1,6-bisphosphate <=> Glycerone phosphate + D-Glyceraldehyde 3-phosphate (R01068, EC 4.1.2.13). Catalysed by fructose-bisphosphate aldolase, class II: fbaA (CIG1485E_0658).
(4) D-Fructose 1,6-bisphosphate => D-Fructose 6-phosphate. D-Fructose 1,6-bisphosphate + H2O <=> D-Fructose 6-phosphate + Orthophosphate (R00762, EC 3.1.3.11). Catalysed by fructose-1,6-bisphosphatase I: fbp (CIG1485E_1081).

Further reactions:
Glycine => L-Serine. 5,10-Methylenetetrahydrofolate + Glycine + H2O <=> Tetrahydrofolate + L-Serine (R00945, EC 2.1.2.1). Catalysed by glycine hydroxymethyltransferase: glyA (CIG1485E_1186).
2-Phospho-D-glycerate <=> Phosphoenolpyruvate. 2-Phospho-D-glycerate <=> Phosphoenolpyruvate + H2O (R00658, EC 4.2.1.11). Catalysed by enolase 1/2/3: eno (CIG1485E_0212).
Oxaloacetate => (S)-Malate. (S)-Malate + NAD+ <=> Oxaloacetate + NADH + H+ (R00342, EC 1.1.1.37). Catalysed by malate dehydrogenase: mdh (CIG1485E_0883).
Acetate <=> Acetyl phosphate. ATP + Acetate <=> ADP + Acetyl phosphate (R00315, EC 2.7.2.1). Catalysed by acetate kinase: ackA (CIG1485E_1062).
Acetyl phosphate <=> Acetyl-CoA. Acetyl-CoA + Orthophosphate <=> CoA + Acetyl phosphate (R00230, EC 2.3.1.8). Catalysed by phosphate acetyltransferase: pta (CIG1485E_1061).
(2R)-3-Sulfolactate => 3-Sulfopyruvate. (2R)-3-Sulfolactate + NAD+ <=> 3-Sulfopyruvate + NADH + H+ (R07136, EC 1.1.1.37). Catalysed by malate dehydrogenase: mdh.
L-Serine => 5,10-Methylenetetrahydromethanopterin. L-Serine + 5,6,7,8-Tetrahydromethanopterin <=> 5,10-Methylenetetrahydromethanopterin + Glycine + H2O (R09099, EC 2.1.2.1). Catalysed by glycine hydroxymethyltransferase: glyA.
2-Phospho-D-glycerate <=> 3-Phospho-D-glycerate (R01518, EC 5.4.2.12). Catalysed by 2,3-bisphosphoglycerate-independent phosphoglycerate mutase: pgm (CIG1485E_1370).
Formate => CO2. Formate + NAD+ <=> H+ + CO2 + NADH (R00519, EC 1.17.1.9). Catalysed by formate dehydrogenase major subunit: fdhF (CIG1485E_1491); formate dehydrogenase iron-sulfur subunit: fdhG (CIG1485E_1490); formate dehydrogenase subunit gamma: fdhC (CIG1485E_0385).
Trimethylamine N-oxide => Trimethylamine. Trimethylamine + 2 Ferricytochrome c + H2O <=> Trimethylamine N-oxide + 2 Ferrocytochrome c + 2 H+ (R02560, EC 1.7.2.3). Catalysed by trimethylamine-N-oxide reductase (cytochrome c): CIG1485E_0015, CIG1485E_0536.

Modules complete in this genome:
Serine biosynthesis, glycerate-3P => serine (M00020)
